Thiamine diphosphate biosynthesis in Pollutimonas nitritireducens

Class: Cofactor biosynthesis. Proteins placed by automatic annotation (unreviewed entries).

Sub-pathway: thiamine phosphate from 4-amino-2-methyl-5-diphosphomethylpyrimidine and 4-methyl-5-(2-phosphoethyl)-thiazole
Step 1 of 1: thiamine phosphate synthase (EC 2.5.1.3). Genes: thiE (CR155_04715, A0A2N4UIE0)
  2-[(2R,5Z)-2-carboxy-4-methylthiazol-5(2H)-ylidene]ethyl phosphate + 4-amino-2-methyl-5-(diphosphooxymethyl)pyrimidine + 2 H(+) = thiamine phosphate + CO2 + diphosphate [RHEA:47844]
  2-(2-carboxy-4-methylthiazol-5-yl)ethyl phosphate + 4-amino-2-methyl-5-(diphosphooxymethyl)pyrimidine + 2 H(+) = thiamine phosphate + CO2 + diphosphate [RHEA:47848]
  4-methyl-5-(2-phosphooxyethyl)-thiazole + 4-amino-2-methyl-5-(diphosphooxymethyl)pyrimidine + H(+) = thiamine phosphate + diphosphate [RHEA:22328]

Sub-pathway: thiamine diphosphate from thiamine phosphate
Step 1 of 1: thiamine-phosphate kinase (EC 2.7.4.16). Genes: thiL (CR155_18770, A0A2N4UBB0)
  thiamine phosphate + ATP = thiamine diphosphate + ADP [RHEA:15913]

Not placed at a step:
Member: phosphomethylpyrimidine synthase (EC 4.1.99.17). Genes: thiC (CR155_04620, A0A2N4UIC4)
  5-amino-1-(5-phospho-beta-D-ribosyl)imidazole + S-adenosyl-L-methionine = 4-amino-2-methyl-5-(phosphooxymethyl)pyrimidine + CO + 5'-deoxyadenosine + formate + L-methionine + 3 H(+) [RHEA:24840]
Member: thiazole synthase (EC 2.8.1.10). Genes: thiG (CR155_18140, A0A2N4UBN0)
  [ThiS sulfur-carrier protein]-C-terminal-Gly-aminoethanethioate + 2-iminoacetate + 1-deoxy-D-xylulose 5-phosphate = [ThiS sulfur-carrier protein]-C-terminal Gly-Gly + 2-[(2R,5Z)-2-carboxy-4-methylthiazol-5(2H)-ylidene]ethyl phosphate + 2 H2O + H(+) [RHEA:26297]
Other members. Genes: thiD (CR155_18145, A0A2N4UBM3), CR155_04720 (A0A2N4UJ60)
